Pathway: Cysteine and methionine metabolism - Weissella koreensis
KEGG pathway wko00270
Organism: Weissella koreensis (Prokaryotes > Bacteria > Bacilli > Weissella)
Derived from the reference map by orthology, which does not show that the pathway is active here.
Class: Metabolism > Amino acid metabolism

## Reactions
- L-Methionine => S-Adenosyl-L-methionine. Orthophosphate + Diphosphate + S-Adenosyl-L-methionine <=> ATP + L-Methionine + H2O (R00177, EC 2.5.1.6). Catalysed by S-adenosylmethionine synthetase: WKK_03065.
- 5'-Methylthioadenosine => 5-Methylthio-D-ribose. 5'-Methylthioadenosine + H2O <=> Adenine + 5-Methylthio-D-ribose (R01401, EC 3.2.2.9). Catalysed by adenosylhomocysteine nucleosidase: WKK_05605.
- S-Adenosyl-L-homocysteine => S-Ribosyl-L-homocysteine. S-Adenosyl-L-homocysteine + H2O <=> S-Ribosyl-L-homocysteine + Adenine (R00194, EC 3.2.2.9). Catalysed by adenosylhomocysteine nucleosidase: WKK_05605.
- 3-Phosphonooxypyruvate <=> 3-Phospho-D-glycerate. 3-Phospho-D-glycerate + NAD+ <=> 3-Phosphonooxypyruvate + NADH + H+ (R01513, EC 1.1.1.95). Catalysed by D-3-phosphoglycerate dehydrogenase / 2-oxoglutarate reductase: WKK_02200.
